Organism: Paenimyroides ummariense. Proteins placed by automatic annotation (unreviewed entries).

Member: glycine hydroxymethyltransferase (EC 2.1.2.1). Genes: glyA (SAMN05421741_103120, A0A1I4XSU1)
  (6R)-5,10-methylene-5,6,7,8-tetrahydrofolate + glycine + H2O = (6S)-5,6,7,8-tetrahydrofolate + L-serine [RHEA:15481]
Member: methylenetetrahydrofolate reductase (NADH) (EC 1.5.1.54); methylenetetrahydrofolate reductase [NAD(P)H] (EC 1.5.1.20). Genes: SAMN05421741_10538 (A0A1I4YU25)
  (6S)-5-methyl-5,6,7,8-tetrahydrofolate + NAD(+) = (6R)-5,10-methylene-5,6,7,8-tetrahydrofolate + NADH + H(+) [RHEA:19821]
Member: methylenetetrahydrofolate dehydrogenase (NADP(+)) (EC 1.5.1.5); methenyltetrahydrofolate cyclohydrolase (EC 3.5.4.9). Genes: folD (SAMN05421741_1407, A0A1I5GEC4)
  (6R)-5,10-methylene-5,6,7,8-tetrahydrofolate + NADP(+) = (6R)-5,10-methenyltetrahydrofolate + NADPH [RHEA:22812]
  (6R)-5,10-methenyltetrahydrofolate + H2O = (6R)-10-formyltetrahydrofolate + H(+) [RHEA:23700]

Pathway: tetrahydrofolate interconversion (one-carbon metabolism) in Paenimyroides ummariense.
